Organism: Aquibium oceanicum. Proteins placed by automatic annotation (unreviewed entries).

Sub-pathway: XMP from IMP
Step 1 of 1: IMP dehydrogenase (EC 1.1.1.205). Genes: guaB (BSQ44_19825, A0A1L3SVA9)
  IMP + NAD(+) + H2O = XMP + NADH + H(+) [RHEA:11708]

Pathway: XMP biosynthesis via de novo pathway (purine metabolism) in Aquibium oceanicum.
